RNA degradation - Fusobacterium canifelinum
KEGG pathway fci03018
Organism: Fusobacterium canifelinum (Prokaryotes > Bacteria > Fusobacteriota > Fusobacterium)
Genes are placed on KEGG's reference pathway by orthology. The organism may not use every step.
Class: Genetic Information Processing > Folding, sorting and degradation

[Genes]
* eno (I6I83_02120): phosphopyruvate hydratase [K01689; EC 4.2.1.11]
* pnp (I6I83_02325): polyribonucleotide nucleotidyltransferase [K00962; EC 2.7.7.8]
* rnr (I6I83_08760): ribonuclease R [K12573; EC 3.1.13.1]
* I6I83_00180: DEAD/DEAH box helicase [K05592; EC 5.6.2.7]
* recQ (I6I83_08900): DNA helicase RecQ [K03654; EC 5.6.2.4]
* rho (I6I83_09345): transcription termination factor Rho [K03628]
* rny (I6I83_11085): ribonuclease Y [K18682; EC 3.1.-.-]
* I6I83_05505: ribonuclease J [K12574; EC 3.1.-.-]
* pfkA (I6I83_09650): 6-phosphofructokinase [K00850; EC 2.7.1.11]
* dnaK (I6I83_01765): molecular chaperone DnaK [K04043]
* groL (I6I83_08325): chaperonin GroEL [K04077; EC 5.6.1.7]
